Glycosylphosphatidylinositol-anchor biosynthesis in Cellulomonas hominis

Class: Glycolipid biosynthesis. Proteins placed by automatic annotation (unreviewed entries).

Other members. Genes: CHO01_08380 (A0A511F8Z8)
